Pathway: Cyanoamino acid metabolism - Duganella zoogloeoides
KEGG pathway dzo00460
Organism: Duganella zoogloeoides (Prokaryotes > Bacteria > Betaproteobacteria > Duganella)
The steps and any description are KEGG's general ones. This genome's genes are matched to them by orthology.
Class: Metabolism > Metabolism of other amino acids

[Reactions]
  L-Asparagine => L-Aspartate. L-Asparagine + H2O <=> L-Aspartate + Ammonia (R00485, EC 3.5.1.1). Catalysed by L-asparaginase: SR858_27270.
  3-Cyano-L-alanine => gamma-Glutamyl-beta-cyanoalanine. 3-Cyano-L-alanine + L-Glutamate <=> gamma-Glutamyl-beta-cyanoalanine + H2O (R03970, EC 2.3.2.2). Catalysed by gamma-glutamyltranspeptidase / glutathione hydrolase: ggt (SR858_19800), ggt (SR858_21925).
  3-Aminopropiononitrile => gamma-Glutamyl-beta-aminopropiononitrile. 3-Aminopropiononitrile + L-Glutamate <=> gamma-Glutamyl-beta-aminopropiononitrile + H2O (R03971, EC 2.3.2.2). Catalysed by gamma-glutamyltranspeptidase / glutathione hydrolase: ggt.
  Dhurrin => (S)-4-Hydroxymandelonitrile. Dhurrin + H2O <=> (S)-4-Hydroxymandelonitrile + beta-D-Glucose (R10035, EC 3.2.1.21). Catalysed by beta-glucosidase: SR858_13290, SR858_14005, SR858_14105, SR858_16370, SR858_17845; beta-glucosidase: SR858_00830.
  Glycine <=> L-Serine. 5,10-Methylenetetrahydrofolate + Glycine + H2O <=> Tetrahydrofolate + L-Serine (R00945, EC 2.1.2.1). Catalysed by glycine hydroxymethyltransferase: glyA (SR858_18890).
  Prunasin => Mandelonitrile. Prunasin + H2O <=> Mandelonitrile + D-Glucose (R02558, EC 3.2.1.21). Catalysed by beta-glucosidase: SR858_13290, SR858_14005, SR858_14105, SR858_16370, SR858_17845; beta-glucosidase: SR858_00830.
  Amygdalin => Prunasin. Prunasin + D-Glucose <=> Amygdalin + H2O (R02985, EC 3.2.1.21). Catalysed by beta-glucosidase: SR858_13290, SR858_14005, SR858_14105, SR858_16370, SR858_17845; beta-glucosidase: SR858_00830.
  Lotaustralin => (2R)-2-Hydroxy-2-methylbutanenitrile. Lotaustralin + H2O <=> (2R)-2-Hydroxy-2-methylbutanenitrile + beta-D-Glucose (R10039, EC 3.2.1.21). Catalysed by beta-glucosidase: SR858_13290, SR858_14005, SR858_14105, SR858_16370, SR858_17845; beta-glucosidase: SR858_00830.
  Linamarin => Acetone cyanohydrin. Linamarin + H2O <=> Acetone cyanohydrin + beta-D-Glucose (R10040, EC 3.2.1.21). Catalysed by beta-glucosidase: SR858_13290, SR858_14005, SR858_14105, SR858_16370, SR858_17845; beta-glucosidase: SR858_00830.
